Organism: Anthoceros agrestis
Source: MapMan bin assignment (PLAZA 5.0)

Genes assigned to this bin (2):
- AagrBONN_evm.TU.Sc2ySwM_340.922
- AagrBONN_evm.TU.Sc2ySwM_368.2071

MapMan bin: Carbohydrate metabolism > sucrose metabolism > triose-phosphate translocation > triose phosphate:phosphate translocator
Identifier: 3.1.1.1
Parent bin: Carbohydrate metabolism > sucrose metabolism > triose-phosphate translocation
